Carnitine biosynthesis in Tuber borchii

Class: Amine and polyamine biosynthesis. Proteins placed by automatic annotation (unreviewed entries).

Member: trimethyllysine dioxygenase (EC 1.14.11.8). Genes: B9Z19DRAFT_1197650 (A0A2T6ZA41)
  N(6),N(6),N(6)-trimethyl-L-lysine + 2-oxoglutarate + O2 = (3S)-3-hydroxy-N(6),N(6),N(6)-trimethyl-L-lysine + succinate + CO2 [RHEA:14181]
